One subsystem of Gut microbiome atlas model msp_1582, a genome-scale metabolic model of unclassified Butyricimonas (metagenomic species pangenome msp_1582): 14 reactions.
The model file names no subsystems; reactions are grouped by the subsystem or pathway that their identifiers have in BiGG, VMH, KEGG or MetaCyc, so a group may be only a fragment of its pathway.

1. sn-Glycero-3-phosphocholine glycerophosphohydrolase, EC 3.1.4.2, 3.1.4.46
   H2O + Glycerophosphocholine -> Glycerol-3-phosphate + Choline  (cytosol)

2. sn-Glycerol-3-phosphate:(acceptor) 2-oxidoreductase, EC 1.1.99.5
   FAD + Glycerol-3-phosphate <-> Glycerone-phosphate + FADH2  (cytosol)

3. sn-Glycerol-3-phosphate:NAD+ 2-oxidoreductase, EC 1.1.1.8, 1.1.1.94, 1.1.1.261
   NADH + H+ + Glycerone-phosphate -> NAD + Glycerol-3-phosphate  (cytosol)

4. CTP:sn-glycerol-3-phosphate cytidylyltransferase, EC 2.7.7.39
   CTP + Glycerol-3-phosphate <-> PPi + CDPglycerol  (cytosol)

5. sn-Glycerol-3-phosphate:NADP+ 2-oxidoreductase, EC 1.1.1.261, 1.1.1.94
   NADPH + H+ + Glycerone-phosphate -> NADP + Glycerol-3-phosphate  (cytosol)

6. sn-Glycero-3-phosphoethanolamine glycerophosphohydrolase, EC 3.1.4.2, 3.1.4.46
   H2O + Glycerophosphoethanolamine -> Glycerol-3-phosphate + Aminoethanol  (cytosol)

7. CTP:choline-phosphate cytidylyltransferase, EC 2.7.7.15
   CTP + Phosphocholine <-> PPi + CDPcholine  (cytosol)

8. CTP:phosphatidate cytidyltransferase, EC 2.7.7.41
   CTP + 1,2-diacyl-sn-glycerol 3-phosphate <-> PPi + CDP-diacylglycerol  (cytosol)

9. Phsophatidyl-L-serine carboxy-lyase, EC 4.1.1.65
   H+ + ps_BS -> CO2 + Phosphatidylethanolamine  (cytosol)

10. Phosphatidylethanolamine 1-acylhydrolase, EC 3.1.1.32
   H2O + Phosphatidylethanolamine -> Carboxylic acid + H+ + L-1-Lysophosphatidylethanolamine  (cytosol)

11. cardiolipin synthase, EC 2.7.8.-
   2 Phosphatidylglycerol <-> Glycerol + Cardiolipin  (cytosol)

12. S-Adenosyl-L-methionine:ethanolamine-phosphate N-methyltransferase, EC 2.1.1.103
   S-Adenosyl-L-methionine + Phosphoethanolamine -> S-Adenosyl-homocysteine + H+ + N-Methylethanolamine phosphate  (cytosol)

13. S-Adenosyl-L-methionine:phosphodimethylethanolamine, EC 2.1.1.103
   S-Adenosyl-homocysteine + H+ + Phosphocholine -> S-Adenosyl-L-methionine + Phosphodimethylethanolamine  (cytosol)

14. S-Adenosyl-L-methionine:methylethanolamine phosphate, EC 2.1.1.103
   S-Adenosyl-L-methionine + N-Methylethanolamine phosphate -> S-Adenosyl-homocysteine + H+ + Phosphodimethylethanolamine  (cytosol)

Subsystem: Glycerophospholipid metabolism